Folate biosynthesis - Pseudarthrobacter chlorophenolicus
KEGG pathway ach00790
Organism: Pseudarthrobacter chlorophenolicus (Prokaryotes > Bacteria > Actinomycetota > Pseudarthrobacter)
Projected from a reference pathway through KEGG orthologs, so not all of it need apply to this organism.
Class: Metabolism > Metabolism of cofactors and vitamins

Tetrahydrofolate biosynthesis, GTP => THF (module M00126, complete in this genome):
1. GTP => Formamidopyrimidine nucleoside triphosphate. GTP + H2O <=> Formamidopyrimidine nucleoside triphosphate (R00428, EC 3.5.4.16). Catalysed by GTP cyclohydrolase IA: Achl_0315.
2. Formamidopyrimidine nucleoside triphosphate => 2,5-Diaminopyrimidine nucleoside triphosphate. Formamidopyrimidine nucleoside triphosphate + H2O <=> 2,5-Diaminopyrimidine nucleoside triphosphate + Formate (R05046, EC 3.5.4.16). Catalysed by GTP cyclohydrolase IA: Achl_0315.
3. 2,5-Diaminopyrimidine nucleoside triphosphate <=> 2,5-Diamino-6-(5'-triphosphoryl-3',4'-trihydroxy-2'-oxopentyl)-amino-4-oxopyrimidine (R05048, EC 3.5.4.16). Catalysed by GTP cyclohydrolase IA: Achl_0315.
4. 2,5-Diamino-6-(5'-triphosphoryl-3',4'-trihydroxy-2'-oxopentyl)-amino-4-oxopyrimidine => 7,8-Dihydroneopterin 3'-triphosphate. 7,8-Dihydroneopterin 3'-triphosphate + H2O <=> 2,5-Diamino-6-(5'-triphosphoryl-3',4'-trihydroxy-2'-oxopentyl)-amino-4-oxopyrimidine (R04639, EC 3.5.4.16). Catalysed by GTP cyclohydrolase IA: Achl_0315.
5. 7,8-Dihydroneopterin 3'-triphosphate => Dihydroneopterin phosphate. Reaction R04638. No gene is listed for this step.
6. Dihydroneopterin phosphate => 7,8-Dihydroneopterin. Reaction R04621. No gene is listed for this step.
Alternative to steps 5-6: 7,8-Dihydroneopterin 3'-triphosphate => 7,8-Dihydroneopterin. 7,8-Dihydroneopterin 3'-triphosphate + 3 H2O <=> 7,8-Dihydroneopterin + 3 Orthophosphate (R04620, EC 3.1.3.1). Catalysed by alkaline phosphatase D: Achl_1126, Achl_3035.
7. 7,8-Dihydroneopterin => 6-(Hydroxymethyl)-7,8-dihydropterin. 7,8-Dihydroneopterin <=> Glycolaldehyde + 6-(Hydroxymethyl)-7,8-dihydropterin (R03504, EC 4.1.2.25). Catalysed by 7,8-dihydroneopterin aldolase/epimerase/oxygenase: Achl_0317.
8. 6-(Hydroxymethyl)-7,8-dihydropterin => 6-Hydroxymethyl-7,8-dihydropterin diphosphate. ATP + 6-(Hydroxymethyl)-7,8-dihydropterin <=> AMP + 6-Hydroxymethyl-7,8-dihydropterin diphosphate (R03503, EC 2.7.6.3). Catalysed by 2-amino-4-hydroxy-6-hydroxymethyldihydropteridine diphosphokinase: Achl_0318.
9. From the product of step 7: 6-(Hydroxymethyl)-7,8-dihydropterin => Dihydropteroate. 6-(Hydroxymethyl)-7,8-dihydropterin + 4-Aminobenzoate <=> Dihydropteroate + H2O (R03066, EC 2.5.1.15). Catalysed by dihydropteroate synthase: Achl_0316.
10. From the product of step 8: 6-Hydroxymethyl-7,8-dihydropterin diphosphate => Dihydropteroate. 6-Hydroxymethyl-7,8-dihydropterin diphosphate + 4-Aminobenzoate <=> Diphosphate + Dihydropteroate (R03067, EC 2.5.1.15). Catalysed by dihydropteroate synthase: Achl_0316.
11. Dihydropteroate => Dihydrofolate. ATP + Dihydropteroate + L-Glutamate <=> ADP + Orthophosphate + Dihydrofolate (R02237, EC 6.3.2.12, 6.3.2.17). Catalysed by dihydrofolate synthase / folylpolyglutamate synthase: Achl_2151.
12. Dihydrofolate <=> Tetrahydrofolate. Tetrahydrofolate + NAD+ <=> Dihydrofolate + NADH + H+ (R00936, EC 1.5.1.3). Catalysed by dihydrofolate reductase: Achl_2731, Achl_3945. Alternatively: Tetrahydrofolate + NADP+ <=> Dihydrofolate + NADPH + H+ (R00939, EC 1.5.1.3). Catalysed by dihydrofolate reductase: Achl_2731, Achl_3945.

Further reactions:
GTP => 2,5-Diamino-6-(5-phospho-D-ribosylamino)pyrimidin-4(3H)-one. GTP + 4 H2O <=> Formate + 2,5-Diamino-6-(5-phospho-D-ribosylamino)pyrimidin-4(3H)-one + 2 Orthophosphate (R00425, EC 3.5.4.25). Catalysed by GTP cyclohydrolase II: Achl_1672.
GTP => (8S)-3',8-Cyclo-7,8-dihydroguanosine 5'-triphosphate. GTP + S-Adenosyl-L-methionine + Reduced acceptor <=> (8S)-3',8-Cyclo-7,8-dihydroguanosine 5'-triphosphate + 5'-Deoxyadenosine + L-Methionine + Acceptor (R09394, EC 4.1.99.22). Catalysed by GTP 3',8-cyclase: Achl_1444.
(8S)-3',8-Cyclo-7,8-dihydroguanosine 5'-triphosphate => Precursor Z. (8S)-3',8-Cyclo-7,8-dihydroguanosine 5'-triphosphate + H2O <=> Precursor Z + Diphosphate (R11372, EC 4.6.1.17). Catalysed by cyclic pyranopterin monophosphate synthase: Achl_1447.
7,8-Dihydroneopterin => 7,8-Dihydroxanthopterin. 7,8-Dihydroneopterin + Oxygen <=> 7,8-Dihydroxanthopterin + Formate + Glycolaldehyde (R11037, EC 1.13.11.81). Catalysed by 7,8-dihydroneopterin aldolase/epimerase/oxygenase: Achl_0317.
7,8-Dihydroneopterin <=> 7,8-Dihydromonapterin (R11073, EC 5.1.99.8). Catalysed by 7,8-dihydroneopterin aldolase/epimerase/oxygenase: Achl_0317.
Dihydrofolate <=> Folate. Dihydrofolate + NAD+ <=> Folate + NADH + H+ (R02235, EC 1.5.1.3). Catalysed by dihydrofolate reductase: Achl_2731, Achl_3945.
Folate => Tetrahydrofolate. Tetrahydrofolate + 2 NAD+ <=> Folate + 2 NADH + 2 H+ (R00937, EC 1.5.1.3). Catalysed by dihydrofolate reductase: Achl_2731, Achl_3945.
Tetrahydrofolate <=> THF-L-glutamate. ATP + Tetrahydrofolate + L-Glutamate <=> ADP + Orthophosphate + THF-L-glutamate (R00942, EC 6.3.2.17). Catalysed by dihydrofolate synthase / folylpolyglutamate synthase: Achl_2151.
Folate => Tetrahydrofolate. Tetrahydrofolate + 2 NADP+ <=> Folate + 2 NADPH + 2 H+ (R00940, EC 1.5.1.3). Catalysed by dihydrofolate reductase: Achl_2731, Achl_3945.
Dihydrofolate <=> Folate. Dihydrofolate + NADP+ <=> Folate + NADPH + H+ (R02236, EC 1.5.1.3). Catalysed by dihydrofolate reductase: Achl_2731, Achl_3945.
4a-Hydroxytetrahydrobiopterin => Dihydrobiopterin. 4a-Hydroxytetrahydrobiopterin <=> Dihydrobiopterin + H2O (R04734, EC 4.2.1.96). Catalysed by 4a-hydroxytetrahydrobiopterin dehydratase: Achl_1724.
7,8-Dihydrobiopterin => Tetrahydrobiopterin. Tetrahydrobiopterin + NADP+ <=> 7,8-Dihydrobiopterin + NADPH + H+ (R11765, EC 1.5.1.3). Catalysed by dihydrofolate reductase: Achl_2731, Achl_3945.
Chorismate => 4-Amino-4-deoxychorismate. Chorismate + L-Glutamine <=> 4-Amino-4-deoxychorismate + L-Glutamate (R01716, EC 2.6.1.85). Catalysed by para-aminobenzoate synthetase component II: Achl_0019; para-aminobenzoate synthetase: Achl_3635.
4-Amino-4-deoxychorismate => 4-Aminobenzoate. 4-Amino-4-deoxychorismate <=> 4-Aminobenzoate + Pyruvate (R05553, EC 4.1.3.38). Catalysed by 4-amino-4-deoxychorismate lyase: Achl_3637.
THF-polyglutamate <=> THF-polyglutamate. ATP + THF-polyglutamate(n) + L-Glutamate <=> ADP + Orthophosphate + THF-polyglutamate(n+1) (R04241, EC 6.3.2.17). Catalysed by dihydrofolate synthase / folylpolyglutamate synthase: Achl_2151.

Other genes on the map:
[EC:3.1.3.1]

Modules complete in this genome:
Tetrahydrofolate biosynthesis, GTP => THF (M00126)
